7-cyano-7-deazaguanine biosynthesis in Roseovarius mucosus

Class: Purine metabolism. Proteins placed by automatic annotation (unreviewed entries).

Member: 6-carboxytetrahydropterin synthase (EC 4.1.2.50). Genes: ROSMUCSMR3_00332 (A0A1V0RJ92), queD (ROSMUCSMR3_03728, A0A1V0RTS4)
  7,8-dihydroneopterin 3'-triphosphate + H2O = 6-carboxy-5,6,7,8-tetrahydropterin + triphosphate + acetaldehyde + 2 H(+) [RHEA:27966]
Member: 7-carboxy-7-deazaguanine synthase (EC 4.3.99.3). Genes: queE (ROSMUCSMR3_03729, A0A1V0RTV1)
  6-carboxy-5,6,7,8-tetrahydropterin + H(+) = 7-carboxy-7-carbaguanine + NH4(+) [RHEA:27974]
Member: 7-cyano-7-deazaguanine synthase (EC 6.3.4.20). Genes: queC (ROSMUCSMR3_03727, A0A1V0RTR6)
  7-carboxy-7-carbaguanine + NH4(+) + 2 ATP = 7-cyano-7-carbaguanine + 2 AMP + 2 diphosphate + 2 H(+) [RHEA:27982]
